Cell cycle organisation > DNA replication > maturation > ribonuclease H2 complex > subunit A
Oryza alta, MapMan bin assignment (PLAZA 5.0)

Identifier: 13.2.4.1.1
Parent bin: Cell cycle organisation > DNA replication > maturation > ribonuclease H2 complex

Genes assigned to this bin (2):
- GWHGAZTO010500
- GWHGAZTO062691
